A KEGG organism pathway
Organism: Sciurus vulgaris (Eurasian red squirrel)
Projected from a reference pathway through KEGG orthologs, so not all of it need apply to this organism.
Only part of this genome's gene assignments is listed here.

[Reactions]
- 2-Aminoethylphosphonate => CMP-2-aminoethylphosphonate. CTP + 2-Aminoethylphosphonate <=> Diphosphate + CMP-2-aminoethylphosphonate (R04247, EC 2.7.7.14). Catalysed by ethanolamine-phosphate cytidylyltransferase: PCYT2 (306657432).
- N-Trimethyl-2-aminoethylphosphonate => CMP-N-trimethyl-2-aminoethylphosphonate. CTP + N-Trimethyl-2-aminoethylphosphonate <=> Diphosphate + CMP-N-trimethyl-2-aminoethylphosphonate (R02590, EC 2.7.7.15). Catalysed by choline-phosphate cytidylyltransferase: PCYT1B (306652007), PCYT1A (306671058).

The pathway described above: Phosphonate and phosphinate metabolism - Sciurus vulgaris (Eurasian red squirrel)
KEGG pathway svul00440
Class: Metabolism > Metabolism of other amino acids
